Shoot (tiller) formation and regulation of tiller angle

Organism: Sesamum indicum
Source: Plant Reactome R-SIN-9924451; GO: gravitropism (GO:0009630)

Inferred computationally, by protein orthology, from the curated rice pathway; names of forms and residue numbers follow that pathway's proteins.

Parent pathway: Shoot gravitropism: development, growth, and architecture of shoot in response to gravity

Steps (the source gives no order):

1. Transcription of HSFA2D
Outputs: Homologues of HSFA2D
Takes place in: nucleoplasm
Where:
  Homologues of HSFA2D = any of HSFA2D (AT-HSFA7B), HSFA2D (SIN_1009981), HSFA2D (SIN_1021859), HSFA2D (LOC105165310)

2. Transcription of WOX6
Outputs: Homologues of WOX6
Takes place in: nucleoplasm
Inhibited by: OsHOX1-OsHOX28
Where:
  Homologues of WOX6 = any of WOX6 (LOC105162721), WOX6 (SIN_1023771)
  OsHOX1-OsHOX28 = complex of OsHOX1 (LOC105164355), Ghost homologue of OsHOX28

3. Expression of OsEXPA5
Outputs: Homologues of EXPB5
Takes place in: basolateral plasma membrane
Where:
  Homologues of EXPB5 = any of EXPB5 (SIN_1003351), EXPB5 (SIN_1003352), EXPB5 (LOC105174203), EXPB5 (LOC105166569), EXPB5 (LOC105161079), EXPB5 (LOC105161080), EXPB5 (LOC105160737)

Genes (14): AT-HSFA7B, LOC105160737, LOC105161079, LOC105161080, LOC105162721, LOC105164355, LOC105165310, LOC105166569, LOC105174203, SIN_1003351, SIN_1003352, SIN_1009981, SIN_1021859, SIN_1023771